Gut microbiome atlas model msp_1232: Purine metabolism
Organism: unclassified RF39 Mollicutes (metagenomic species pangenome msp_1232)
51 reactions.
The model file names no subsystems; reactions are grouped by the subsystem or pathway that their identifiers have in BiGG, VMH, KEGG or MetaCyc, so a group may be only a fragment of its pathway.

reaction | equation | compartment | EC | gene rule | PMID
ATP phosphohydrolase (protein-secreting) | H2O + ATP → ADP + Phosphate + H+ | cytosol | 3.6.1.3, 3.6.1.5, 3.6.1.8, 3.6.1.15, 3.6.3.1, 3.6.3.2, 3.6.3.3, 3.6.3.4, 3.6.3.5, 3.6.3.6, 3.6.3.7, 3.6.3.8, 3.6.3.9, 3.6.3.10, 3.6.3.11, 3.6.3.12, 3.6.3.14, 3.6.3.15, 3.6.3.16, 3.6.3.17, 3.6.3.18, 3.6.3.19, 3.6.3.20, 3.6.3.21, 3.6.3.22, 3.6.3.23, 3.6.3.24, 3.6.3.25, 3.6.3.26, 3.6.3.27, 3.6.3.28, 3.6.3.29, 3.6.3.30, 3.6.3.31, 3.6.3.32, 3.6.3.33, 3.6.3.34, 3.6.3.35, 3.6.3.36, 3.6.3.37, 3.6.3.38, 3.6.3.39, 3.6.3.40, 3.6.3.41, 3.6.3.42, 3.6.3.43, 3.6.3.44, 3.6.3.46, 3.6.3.47, 3.6.3.48, 3.6.3.49, 3.6.3.50, 3.6.3.51, 3.6.3.52, 3.6.3.53, 3.6.4.1, 3.6.4.2, 3.6.4.3, 3.6.4.4, 3.6.4.5, 3.6.4.6, 3.6.4.7, 3.6.4.8, 3.6.4.9, 3.6.4.10, 3.6.4.11, 3.6.1.- | - | -
ATP pyrophosphate-lyase (cyclizing) | ATP → PPi + cAMP | cytosol | 4.6.1.1 | - | -
Adenosine 3',5'-phosphate 5'-nucleotidohydrolase | H2O + cAMP → AMP | cytosol | 3.1.4.17 | - | -
ATP:AMP phosphotransferase | ATP + AMP ⇌ 2 ADP | cytosol | 2.7.4.3 | - | -
ATP:carbamate phosphotransferase | ATP + CO2 + NH3 ⇌ ADP + H+ + Carbamoylphosphate | cytosol | 2.7.2.2 | - | -
AMP phosphoribohydrolase | H2O + AMP ⇌ ribose-5-phosphate + Adenine | cytosol | 3.2.2.4 | - | -
AMP:pyrophosphate phosphoribosyltransferase | PRPP + Adenine → PPi + AMP | cytosol | 2.4.2.7, 2.4.2.8 | - | -
Adenine aminohydrolase | H2O + H+ + Adenine → NH3 + HYXN | cytosol | 3.5.4.2 | - | -
IMP:pyrophosphate phosphoribosyltransferase | PRPP + HYXN → PPi + IMP | cytosol | 2.4.2.8 | - | -
Inosine 5'-monophosphate phosphohydrolase | H2O + IMP → Phosphate + H+ + Inosine | cytosol | 3.1.3.5, 3.1.3.5 | - | -
inosine:orthophosphate ribosyltransferase | Phosphate + H+ + Inosine ⇌ HYXN + Ribose 1-phosphate | cytosol | 2.4.2.1, 2.4.2.15 | - | -
Xanthine:NAD+ oxidoreductase | H2O + NAD + HYXN ⇌ NADH + H+ + XAN | cytosol | 1.17.1.4, 1.1.1.204 | - | -
xanthine:NAD+ oxidoreductase | H2O + NAD + XAN → NADH + H+ + Urate | cytosol | 1.17.1.4, 1.1.1.204 | - | -
XMP:pyrophosphate phosphoribosyltransferase | PRPP + XAN → PPi + XMP | cytosol | 2.4.2.22, 2.4.2.8 | - | -
Xanthosine-5'-phosphate:L-glutamine amido-ligase (AMP-forming) | H2O + ATP + L-Glutamine + XMP → PPi + AMP + L-Glutamate + H+ + GMP | cytosol | 6.3.5.2 | - | -
ATP:(d)GMP phosphotransferase | ATP + GMP ⇌ ADP + GDP | cytosol | 2.7.4.8 | - | -
Guanosine 5'-monophosphate phosphohydrolase | H2O + GMP → Phosphate + H+ + Guanosine | cytosol | 3.1.3.5, 3.1.3.5 | - | -
guanosine:orthophosphate ribosyltransferase | Phosphate + H+ + Guanosine ⇌ Guanine + Ribose 1-phosphate | cytosol | 2.4.2.1, 2.4.2.15 | - | -
GMP:pyrophosphate phosphoribosyltransferase | PRPP + Guanine → PPi + GMP | cytosol | 2.4.2.7, 2.4.2.8, 2.4.2.22 | - | -
Guanine aminohydrolase | H2O + H+ + Guanine → NH3 + XAN | cytosol | 3.5.4.3 | - | -
Xanthosine:orthophosphate ribosyltransferase | Phosphate + H+ + Xanthosine ⇌ XAN + Ribose 1-phosphate | cytosol | 2.4.2.1 | - | -
Adenosine:orthophosphate ribosyltransferase | Phosphate + H+ + Adenosine ⇌ Adenine + Ribose 1-phosphate | cytosol | 2.4.2.1 | - | -
Deoxyadenosine:orthophosphate ribosyltransferase | Phosphate + H+ + Deoxyadenosine ⇌ Adenine + deoxyribose-1-phosphate | cytosol | 2.4.2.1, 2.4.2.4 | - | -
Deoxyguanosine:orthophosphate ribosyltransferase | Phosphate + H+ + Deoxyguanosine ⇌ Guanine + deoxyribose-1-phosphate | cytosol | 2.4.2.1, 2.4.2.4 | - | -
Deoxyinosine:orthophosphate ribosyltransferase | Phosphate + H+ + Deoxyinosine ⇌ HYXN + deoxyribose-1-phosphate | cytosol | 2.4.2.1, 2.4.2.4 | - | -
Xanthosine 5'-phosphate phosphohydrolase | H2O + XMP → Phosphate + H+ + Xanthosine | cytosol | 3.1.3.5, 3.1.3.5 | - | -
Adenosine 5'-monophosphate phosphohydrolase | H2O + AMP → Phosphate + H+ + Adenosine | cytosol | 3.1.3.5, 3.1.3.5 | - | -
Guanosine 5'-triphosphate pyrophosphohydrolase | H2O + GTP → PPi + GMP | cytosol | 3.6.1.8, 3.6.1.19 | - | -
ATP:GTP 3'-pyrophosphotransferase | ATP + GTP → AMP + Guanosine 5'-triphosphate,3'-diphosphate | cytosol | 2.7.6.5 | - | -
GTP:pyruvate O2-phosphotransferase | GDP + Phosphoenolpyruvate → Pyruvate + GTP | cytosol | 2.7.1.40 | - | -
GTP pyrophosphate-lyase (cyclizing) | GTP → PPi + cGMP | cytosol | 4.6.1.1, 4.6.1.2 | - | -
Inosine 5'-triphosphate pyrophosphohydrolase | H2O + ITP → PPi + IMP | cytosol | 3.6.1.8, 3.6.1.19 | - | -
ADPribose ribophosphohydrolase | H2O + ADPribose → AMP + ribose-5-phosphate | cytosol | 3.6.1.13 | - | -
5-Phosphoribosylamine:pyrophosphate phosphoribosyltransferase | H2O + L-Glutamine + PRPP → PPi + L-Glutamate + 5-Phosphoribosylamine | cytosol | 2.4.2.14 | - | -
5-Phospho-D-ribosylamine:glycine ligase (ADP-forming) | ATP + Glycine + 5-Phosphoribosylamine → ADP + Phosphate + H+ + GAR | cytosol | 6.3.4.13 | - | -
N6-(1,2-Dicarboxyethyl)AMP AMP-lyase | Adenylosuccinate ⇌ AMP + Fumarate | cytosol | 4.3.2.2 | - | -
1-(5'-Phosphoribosyl)-5-amino-4-(N-succinocarboxamide)-imidazole | SAICAR ⇌ Fumarate + AICAR | cytosol | 4.3.2.2 | - | -
XTP pyrophosphohydrolase | H2O + XTP → PPi + XMP | cytosol | 3.6.1.19 | - | -
2'-Deoxyinosine-5'-triphosphate pyrophosphohydrolase | H2O + dITP → PPi + dIMP | cytosol | 3.6.1.19 | - | -
2',3'-Cyclic AMP 3'-nucleotidohydrolase | H2O + 2',3'-Cyclic AMP → 3'-AMP | cytosol | 3.1.4.16 | - | -
3'-Adenosine monophosphate phosphohydrolase | H2O + 3'-AMP → Phosphate + H+ + Adenosine | cytosol | 3.1.3.6 | - | -
5'-Phosphoribosylformylglycinamide:L-glutamine amido-ligase | H2O + ATP + L-Glutamine + N-Formyl-GAR → ADP + Phosphate + L-Glutamate + H+ + 5'-Phosphoribosylformylglycinamidine | cytosol | 6.3.5.3 | - | -
2-(Formamido)-N1-(5-phosphoribosyl)acetamidine cyclo-ligase | ATP + 5'-Phosphoribosylformylglycinamidine ⇌ ADP + Phosphate + H+ + AIR | cytosol | 6.3.3.1 | - | -
2',3'-Cyclic GMP 3'-nucleotidohydrolase | H2O + 2',3'-Cyclic GMP → Gp | cytosol | 3.1.4.16 | - | -
Guanosine 3'-phosphate phosphohydrolase | H2O + Gp → Phosphate + H+ + Guanosine | cytosol | 3.1.3.6 | - | -
Ribonucleotide reductase: GTP | GTP + trdrd → H2O + dGTP + trdox | cytosol | 1.17.4.2 | - | -
2'-Deoxyguanosine 5'-triphosphate pyrophosphohydrolase | H2O + dGTP → PPi + dGMP | cytosol | 3.6.1.19 | - | -
2'-Deoxyguanosine 5'-monophosphate phosphohydrolase | H2O + dGMP → Phosphate + H+ + Deoxyguanosine | cytosol | 3.1.3.5, 3.1.3.5 | - | -
dGTP triphosphohydrolase | H+ + Deoxyguanosine + Triphosphate → H2O + dGTP | cytosol | 3.1.5.1 | - | -
ATP:(d)GMP phosphotransferase | ATP + dGMP ⇌ ADP + dGDP | cytosol | 2.7.4.12, 2.7.4.8 | - | -
dATP:pyruvate O2-phosphotransferase | Phosphoenolpyruvate + dGDP → Pyruvate + dGTP | cytosol | 2.7.1.40 | - | -